# Inositol phosphate metabolism - Ancylobacter novellus
KEGG pathway sno00562
Organism: Ancylobacter novellus (Prokaryotes > Bacteria > Alphaproteobacteria > Ancylobacter)
The steps and any description are KEGG's general ones. This genome's genes are matched to them by orthology.
Class: Metabolism > Carbohydrate metabolism

Reactions:
1D-myo-Inositol 3-phosphate => myo-Inositol. 1D-myo-Inositol 3-phosphate + H2O <=> myo-Inositol + Orthophosphate (R01187, EC 3.1.3.25). Catalysed by myo-inositol-1(or 4)-monophosphatase: Snov_3066, Snov_3995.
Inositol 1-phosphate => myo-Inositol. Inositol 1-phosphate + H2O <=> myo-Inositol + Orthophosphate (R01185, EC 3.1.3.25). Catalysed by myo-inositol-1(or 4)-monophosphatase: Snov_3066, Snov_3995.
3-Oxopropanoate => Acetyl-CoA. 3-Oxopropanoate + CoA + NAD+ <=> Acetyl-CoA + CO2 + NADH + H+ (R00705, EC 1.2.1.18, 1.2.1.27). Catalysed by malonate-semialdehyde dehydrogenase (acetylating) / methylmalonate-semialdehyde dehydrogenase: Snov_3467.
3-Oxopropanoate => Acetyl-CoA. 3-Oxopropanoate + CoA + NADP+ <=> Acetyl-CoA + CO2 + NADPH + H+ (R00706, EC 1.2.1.18). Catalysed by malonate-semialdehyde dehydrogenase (acetylating) / methylmalonate-semialdehyde dehydrogenase: Snov_3467.
Glycerone phosphate => D-Glyceraldehyde 3-phosphate. D-Glyceraldehyde 3-phosphate <=> Glycerone phosphate (R01015, EC 5.3.1.1). Catalysed by triosephosphate isomerase (TIM): Snov_1812.
myo-Inositol 4-phosphate => myo-Inositol. myo-Inositol 4-phosphate + H2O <=> myo-Inositol + Orthophosphate (R01186, EC 3.1.3.25). Catalysed by myo-inositol-1(or 4)-monophosphatase: Snov_3066, Snov_3995.
